# Glycolysis / Gluconeogenesis - Cronobacter sakazakii ES15
KEGG pathway csk00010
Organism: Cronobacter sakazakii ES15 (Prokaryotes > Bacteria > Enterobacteria > Cronobacter)
Projected from a reference pathway through KEGG orthologs, so not all of it need apply to this organism.
Class: Metabolism > Carbohydrate metabolism

Glycolysis is the process of converting glucose into pyruvate and generating small amounts of ATP (energy) and NADH (reducing power). It is a central pathway that produces important precursor metabolites: six-carbon compounds of glucose-6P and fructose-6P and three-carbon compounds of glycerone-P, glyceraldehyde-3P, glycerate-3P, phosphoenolpyruvate, and pyruvate. Acetyl-CoA, another important precursor metabolite, is produced by oxidative decarboxylation of pyruvate. When the enzyme genes of this pathway are examined in completely sequenced genomes, the reaction steps of three-carbon compounds from glycerone-P to pyruvate form a conserved core module, which is found in almost all organisms and which sometimes contains operon structures in bacterial genomes. Gluconeogenesis is a synthesis pathway of glucose from noncarbohydrate precursors. It is essentially a reversal of glycolysis with minor variations of alternative paths.

Glycolysis (Embden-Meyerhof pathway), glucose => pyruvate (module M00001, complete in this genome):
1. alpha-D-Glucose => alpha-D-Glucose 6-phosphate. ATP + alpha-D-Glucose <=> ADP + alpha-D-Glucose 6-phosphate (R01786, EC 2.7.1.2). Catalysed by glucokinase: glk (ES15_1113).
2. alpha-D-Glucose 6-phosphate <=> D-Fructose 6-phosphate (R13199, EC 5.3.1.9). Catalysed by glucose-6-phosphate isomerase: pgi (ES15_0391).
3. D-Fructose 6-phosphate => D-Fructose 1,6-bisphosphate. ATP + D-Fructose 6-phosphate <=> ADP + D-Fructose 1,6-bisphosphate (R00756, EC 2.7.1.11). Catalysed by 6-phosphofructokinase 1: pfk1 (ES15_0100); 6-phosphofructokinase 2: pfk2 (ES15_2285).
4. D-Fructose 1,6-bisphosphate <=> Glycerone phosphate + D-Glyceraldehyde 3-phosphate (R01068, EC 4.1.2.13). Catalysed by fructose-bisphosphate aldolase, class II: fbaA (ES15_0684); fructose-bisphosphate aldolase, class I: fbaB (ES15_1376).
5. Glycerone phosphate <=> D-Glyceraldehyde 3-phosphate. D-Glyceraldehyde 3-phosphate <=> Glycerone phosphate (R01015, EC 5.3.1.1). Catalysed by triosephosphate isomerase (TIM): tpiA (ES15_3797).
6. D-Glyceraldehyde 3-phosphate <=> 3-Phospho-D-glyceroyl phosphate. D-Glyceraldehyde 3-phosphate + Orthophosphate + NAD+ <=> 3-Phospho-D-glyceroyl phosphate + NADH + H+ (R01061, EC 1.2.1.12). Catalysed by glyceraldehyde 3-phosphate dehydrogenase (phosphorylating): gapA1 (ES15_2319), gapA2 (ES15_3073).
7. 3-Phospho-D-glyceroyl phosphate <=> 3-Phospho-D-glycerate. ATP + 3-Phospho-D-glycerate <=> ADP + 3-Phospho-D-glyceroyl phosphate (R01512, EC 2.7.2.3). Catalysed by phosphoglycerate kinase: pgk (ES15_0683).
8. 3-Phospho-D-glycerate <=> 2-Phospho-D-glycerate. 2-Phospho-D-glycerate <=> 3-Phospho-D-glycerate (R01518, EC 5.4.2.11, 5.4.2.12). Catalysed by 2,3-bisphosphoglycerate-dependent phosphoglycerate mutase: gpmA (ES15_2681); 2,3-bisphosphoglycerate-independent phosphoglycerate mutase: gpmI (ES15_0089); 2,3-bisphosphoglycerate-dependent phosphoglycerate mutase: ES15_3322.
9. 2-Phospho-D-glycerate <=> Phosphoenolpyruvate. 2-Phospho-D-glycerate <=> Phosphoenolpyruvate + H2O (R00658, EC 4.2.1.11). Catalysed by enolase 1/2/3: eno (ES15_0782).
10. Phosphoenolpyruvate => Pyruvate. ATP + Pyruvate <=> ADP + Phosphoenolpyruvate (R00200, EC 2.7.1.40). Catalysed by pyruvate kinase: pyk1 (ES15_1600), pyk2 (ES15_2242).

Gluconeogenesis, oxaloacetate => fructose-6P (module M00003, complete in this genome):
1. Oxaloacetate => Phosphoenolpyruvate. ATP + Oxaloacetate <=> ADP + Phosphoenolpyruvate + CO2 (R00341, EC 4.1.1.49). Catalysed by phosphoenolpyruvate carboxykinase (ATP): pckA (ES15_0266).
2. Phosphoenolpyruvate <=> 2-Phospho-D-glycerate. Reaction R00658 (eno), as in step 9 of module M00001.
3. 2-Phospho-D-glycerate <=> 3-Phospho-D-glycerate. Reaction R01518 (gpmA, gpmI, ES15_3322), as in step 8 of module M00001.
4. 3-Phospho-D-glycerate <=> 3-Phospho-D-glyceroyl phosphate. Reaction R01512 (pgk), as in step 7 of module M00001.
5. 3-Phospho-D-glyceroyl phosphate <=> D-Glyceraldehyde 3-phosphate. Reaction R01061 (gapA1, gapA2), as in step 6 of module M00001.
6. D-Glyceraldehyde 3-phosphate <=> Glycerone phosphate. Reaction R01015 (tpiA), as in step 5 of module M00001.
7. Glycerone phosphate + D-Glyceraldehyde 3-phosphate <=> D-Fructose 1,6-bisphosphate. Reaction R01068 (fbaA, fbaB), as in step 4 of module M00001.
8. D-Fructose 1,6-bisphosphate => D-Fructose 6-phosphate. D-Fructose 1,6-bisphosphate + H2O <=> D-Fructose 6-phosphate + Orthophosphate (R00762, EC 3.1.3.11). Catalysed by fructose-1,6-bisphosphatase II: glpX (ES15_3793); fructose-1,6-bisphosphatase I: fbp (ES15_0537).

Pyruvate oxidation, pyruvate => acetyl-CoA (module M00307, complete in this genome):
1. Pyruvate + Thiamin diphosphate => 2-(alpha-Hydroxyethyl)thiamine diphosphate. Pyruvate + Thiamin diphosphate <=> 2-(alpha-Hydroxyethyl)thiamine diphosphate + CO2 (R00014, EC 1.2.4.1). Catalysed by pyruvate dehydrogenase E1 component: aceE (ES15_3208).
2. 2-(alpha-Hydroxyethyl)thiamine diphosphate + Enzyme N6-(lipoyl)lysine <=> [Dihydrolipoyllysine-residue acetyltransferase] S-acetyldihydrolipoyllysine + Thiamin diphosphate (R03270, EC 1.2.4.1). Catalysed by pyruvate dehydrogenase E1 component: aceE.
3. [Dihydrolipoyllysine-residue acetyltransferase] S-acetyldihydrolipoyllysine <=> Acetyl-CoA + Enzyme N6-(dihydrolipoyl)lysine. Acetyl-CoA + Enzyme N6-(dihydrolipoyl)lysine <=> CoA + [Dihydrolipoyllysine-residue acetyltransferase] S-acetyldihydrolipoyllysine (R02569, EC 2.3.1.12). Catalysed by pyruvate dehydrogenase E2 component (dihydrolipoyllysine-residue acetyltransferase): aceF (ES15_3207).
* Alternative to steps 1-3: Pyruvate => Acetyl-CoA. Pyruvate + CoA + NAD+ <=> Acetyl-CoA + CO2 + NADH + H+ (R00209, EC 1.2.1.104). Catalysed by pyruvate dehydrogenase E1 component: aceE; dihydrolipoyl dehydrogenase: lpd (ES15_3206); pyruvate dehydrogenase E2 component (dihydrolipoyllysine-residue acetyltransferase): aceF. Alternatively: 2 Reduced ferredoxin + Acetyl-CoA + CO2 + 2 H+ <=> 2 Oxidized ferredoxin + Pyruvate + CoA (R01196, EC 1.2.7.1). Catalysed by pyruvate-ferredoxin/flavodoxin oxidoreductase: nifJ (ES15_1868). Alternatively: Pyruvate + CoA + Oxidized flavodoxin <=> Acetyl-CoA + CO2 + Reduced flavodoxin (R10866, EC 1.2.8.1). Catalysed by pyruvate-ferredoxin/flavodoxin oxidoreductase: nifJ.
4. Enzyme N6-(dihydrolipoyl)lysine <=> Enzyme N6-(lipoyl)lysine. Enzyme N6-(dihydrolipoyl)lysine + NAD+ <=> Enzyme N6-(lipoyl)lysine + NADH + H+ (R07618, EC 1.8.1.4). Catalysed by dihydrolipoyl dehydrogenase: lpd.

Further reactions:
* alpha-D-Glucose <=> beta-D-Glucose (R01602, EC 5.1.3.3). Catalysed by aldose 1-epimerase: galM (ES15_2680).
* beta-D-Glucose => beta-D-Glucose 6-phosphate. ATP + beta-D-Glucose <=> ADP + beta-D-Glucose 6-phosphate (R01600, EC 2.7.1.2). Catalysed by glucokinase: glk.
* alpha-D-Glucose 6-phosphate <=> beta-D-Glucose 6-phosphate (R02739, EC 5.1.3.15, 5.3.1.9). Catalysed by glucose-6-phosphate 1-epimerase: ES15_2320; glucose-6-phosphate isomerase: pgi.
* alpha-D-Glucose 6-phosphate <=> beta-D-Fructose 6-phosphate (R02740, EC 5.3.1.9). Catalysed by glucose-6-phosphate isomerase: pgi.
* Pyruvate <=> Phosphoenolpyruvate. ATP + Pyruvate + H2O <=> AMP + Phosphoenolpyruvate + Orthophosphate (R00199, EC 2.7.9.2). Catalysed by pyruvate, water dikinase: ppsA (ES15_2257).
* Acetate => Acetyl-CoA. ATP + Acetate + CoA <=> AMP + Diphosphate + Acetyl-CoA (R00235, EC 6.2.1.1). Catalysed by acetyl-CoA synthetase: acs (ES15_0440).
* Acetaldehyde <=> Acetate. Acetaldehyde + NADP+ + H2O <=> Acetate + NADPH + H+ (R00711, EC 1.2.1.-). Catalysed by aldehyde dehydrogenase: ES15_1865.
* (S)-Lactate <=> Pyruvate. (S)-Lactate + NAD+ <=> Pyruvate + NADH + H+ (R00703, EC 1.1.1.27). Catalysed by L-lactate dehydrogenase: ldh (ES15_1967).
* Ethanol <=> Acetaldehyde. Ethanol + NADP+ <=> Acetaldehyde + NADPH + H+ (R00746, EC 1.1.1.2). Catalysed by alcohol/geraniol dehydrogenase (NADP+): yjgB (ES15_3418); alcohol dehydrogenase (NADP+): yahK1 (ES15_0110), yahK2 (ES15_2025).
* Ethanol <=> Acetaldehyde. Ethanol + NAD+ <=> Acetaldehyde + NADH + H+ (R00754, EC 1.1.1.1). Catalysed by S-(hydroxymethyl)glutathione dehydrogenase / alcohol dehydrogenase: frmA (ES15_1892); acetaldehyde dehydrogenase / alcohol dehydrogenase: adhE (ES15_1765); alcohol dehydrogenase, propanol-preferring: adhP (ES15_1866); alcohol dehydrogenase: yiaY (ES15_3786).
* D-Glucose 1-phosphate => alpha-D-Glucose. D-Glucose 1-phosphate + H2O <=> alpha-D-Glucose + Orthophosphate (R00947, EC 3.1.3.10). Catalysed by glucose-1-phosphatase: yihX (ES15_0040).
* D-Glucose 1-phosphate <=> alpha-D-Glucose 6-phosphate (R00959, EC 5.4.2.2). Catalysed by phosphoglucomutase: ES15_2730.
* D-Glucose => alpha-D-Glucose 6-phosphate. Protein N(pi)-phospho-L-histidine + D-Glucose <=> Protein histidine + alpha-D-Glucose 6-phosphate (R02738, EC 2.7.1.199). Catalysed by sugar PTS system EIIA component: crr (ES15_1095); glucose PTS system EIICB or EIICBA component: ptsG (ES15_2385); maltose/glucose PTS system EIICB component: malX1 (ES15_0785), malX2 (ES15_1007), malX3 (ES15_2130); glucose PTS system EIICBA or EIICB component: gamP (ES15_2849).
* Salicin => Salicin 6-phosphate. Protein N(pi)-phospho-L-histidine + Salicin <=> Protein histidine + Salicin 6-phosphate (R04394, EC 2.7.1.-). Catalysed by beta-glucoside (arbutin/salicin/cellobiose) PTS system EIICB component: ES15_3379; sugar PTS system EIIA component: crr.
* Salicin 6-phosphate => beta-D-Glucose 6-phosphate. Salicin 6-phosphate + H2O <=> Salicyl alcohol + beta-D-Glucose 6-phosphate (R05134, EC 3.2.1.86). Catalysed by 6-phospho-beta-glucosidase: celF (ES15_2263); 6-phospho-beta-glucosidase: bglA (ES15_0702), bglB (ES15_0734), ES15_2174, ES15_2640, ES15_2641, ES15_3378.
* Arbutin => Arbutin 6-phosphate. Protein N(pi)-phospho-L-histidine + Arbutin <=> Protein histidine + Arbutin 6-phosphate (R05132, EC 2.7.1.-). Catalysed by beta-glucoside (arbutin/salicin/cellobiose) PTS system EIICB component: ES15_3379; sugar PTS system EIIA component: crr.
* Arbutin 6-phosphate => beta-D-Glucose 6-phosphate. Arbutin 6-phosphate + H2O <=> Hydroquinone + beta-D-Glucose 6-phosphate (R05133, EC 3.2.1.86). Catalysed by 6-phospho-beta-glucosidase: celF; 6-phospho-beta-glucosidase: bglA, bglB, ES15_2174, ES15_2640, ES15_2641, ES15_3378.

Modules complete in this genome:
* Glycolysis, core module involving three-carbon compounds (M00002)
* Gluconeogenesis, oxaloacetate => fructose-6P (M00003)
* Glycolysis (Embden-Meyerhof pathway), glucose => pyruvate (M00001)
* Pyruvate oxidation, pyruvate => acetyl-CoA (M00307)
